EMBL GEMs Komagataeibacter xylinus E25: Lipopolysaccharide Biosynthesis / Recycling
Organism: Komagataeibacter xylinus E25
45 reactions and 20 genes.
The model file names no subsystems; reactions are grouped by the subsystem or pathway that their identifiers have in BiGG, VMH, KEGG or MetaCyc, so a group may be only a fragment of its pathway.

1. 3-deoxy -D-manno-octulosonic -acid 8-phosphate synthase, EC 2.5.1.55
   D-Arabinose 5-phosphate + H2O + Phosphoenolpyruvate -> 3-Deoxy-D-manno-octulosonate 8-phosphate + Phosphate  (cytosol)
   Genes: WP_025438804.1

2. 3-deoxy-manno-octulosonate-8-phosphatase, EC 3.1.3.45
   H2O + 3-Deoxy-D-manno-octulosonate 8-phosphate -> 3-Deoxy-D-manno-2-octulosonate + Phosphate  (cytosol)

3. 3-deoxy-manno-octulosonate cytidylyltransferase, EC 2.7.7.38
   CTP + 3-Deoxy-D-manno-2-octulosonate -> CMP-3-deoxy-D-manno-octulosonate + Diphosphate  (cytosol)
   Genes: WP_025438566.1

4. 3-deoxy-D-manno-octulosonic acid transferase, EC 2.4.99.12
   CMP-3-deoxy-D-manno-octulosonate + 2,3,2'3'-Tetrakis(beta-hydroxymyristoyl)-D-glucosaminyl-1,6-beta-D-glucosamine 1,4'-bisphosphate -> CMP + H+ + KDO-lipid IV(A)  (cytosol)
   Genes: WP_051459904.1

5. 3-deoxy-D-manno-octulosonic acid transferase, EC 2.4.99.13
   CMP-3-deoxy-D-manno-octulosonate + KDO-lipid IV(A) -> CMP + H+ + KDO(2)-lipid IV(A)  (cytosol)
   Genes: WP_051459904.1

6. Endotoxin Synthesis (lauroyl transferase), EC 2.3.1.241
   Dodecanoyl-ACP (n-C12:0ACP) + KDO(2)-lipid IV(A) -> Acyl carrier protein + KDO(2)-lipid IV(A) with laurate  (cytosol)
   Genes: WP_025438648.1

7. UDP-N-acetylglucosamine acyltransferase, EC 2.3.1.129
   (R)-3-Hydroxytetradecanoyl-[acyl-carrier protein] + UDP-N-acetyl-D-glucosamine <-> Acyl carrier protein + UDP-3-O-(3-hydroxytetradecanoyl)-N-acetylglucosamine  (cytosol)
   Genes: WP_025437577.1 or (CXP35_RS15825 [WP_003618476_1] and WP_025437577.1)

8. UDP-2-N-acetylglucose-2,3-diamine acyltransferase
   (R)-3-Hydroxytetradecanoyl-[acyl-carrier protein] + UDP-2-N-acetylglucose-2,3-diamine <-> Acyl carrier protein + H+ + UDP-3-N-(3-hydroxytetradecanoyl)-2-N-acetylglucosediamine  (cytosol)
   Genes: WP_025437577.1

9. UDP-3-N-2-N-acetylglucosediamine deacetylase
   H2O + UDP-3-N-(3-hydroxytetradecanoyl)-2-N-acetylglucosediamine -> Acetate + UDP-3-N-(3-hydroxytetradecanoyl)-glucose-2,3-diamine  (cytosol)

10. UDP-3-N-(3-hydroxymyristoyl)glucosediamine 2-N-acyltransferase
   (R)-3-Hydroxytetradecanoyl-[acyl-carrier protein] + UDP-3-N-(3-hydroxytetradecanoyl)-glucose-2,3-diamine -> Acyl carrier protein + H+ + UDP-2,3-bis(3-hydroxytetradecanoyl)glucosediamine  (cytosol)
   Genes: WP_038507892.1

11. Lipid A disaccaride synthase (glucosediaminyl)
   2,3-Bis(3-hydroxytetradecanoyl)-beta-D-glucosediamine 1-phosphate + UDP-2,3-bis(3-hydroxytetradecanoyl)glucosediamine -> H+ + UDP + Lipid A Disaccharide (glucosediaminyl)  (cytosol)
   Genes: WP_025438667.1

12. Tetraacyldisaccharide 4'kinase (glucosediaminyl)
   ATP + Lipid A Disaccharide (glucosediaminyl) -> ADP + H+ + 2,3,2'3'-Tetrakis(beta-hydroxymyristoyl)-D-glucosaminyl-1,6-beta-D-glucosediaminyl 1,4'-bisphosphate  (cytosol)
   Genes: WP_025438647.1

13. 3-deoxy-D-manno-octulosonic acid transferase (glucosediaminyl)
   CMP-3-deoxy-D-manno-octulosonate + 2,3,2'3'-Tetrakis(beta-hydroxymyristoyl)-D-glucosaminyl-1,6-beta-D-glucosediaminyl 1,4'-bisphosphate -> CMP + H+ + KDO-lipid IV(A) (glucosediaminyl)  (cytosol)

14. 3-deoxy-D-manno-octulosonic acid transferase (glucosediaminyl)
   CMP-3-deoxy-D-manno-octulosonate + KDO-lipid IV(A) (glucosediaminyl) -> CMP + H+ + KDO(2)-lipid IV(A) (glucosediaminyl)  (cytosol)

15. Endotoxin Synthesis (lauroyl transferase) (glucosediaminyl)
   Dodecanoyl-ACP (n-C12:0ACP) + KDO(2)-lipid IV(A) (glucosediaminyl) -> Acyl carrier protein + KDO(2)-lipid IV(A) with laurate (glucosediaminyl)  (cytosol)
   Genes: WP_025438648.1

16. Endotoxin Synthesis (myristoyl transferase) (glucosediaminyl)
   Myristoyl-ACP (n-C14:0ACP) + KDO(2)-lipid IV(A) with laurate (glucosediaminyl) -> Acyl carrier protein + KDO(2)-lipid (A) (glucosediaminyl)  (cytosol)

17. Heptosyltransferase I (LPS core synthesis) (glucosediaminyl)
   ADP-L-glycero-D-manno-heptose + KDO(2)-lipid (A) (glucosediaminyl) -> ADP + H+ + Heptosyl-kdo2-lipidA (glucosediaminyl)  (cytosol)

18. Heptosyltransferase II (LPS core synthesis) (glucosediaminyl)
   ADP-L-glycero-D-manno-heptose + Heptosyl-kdo2-lipidA (glucosediaminyl) -> ADP + H+ + Heptosyl-heptosyl-kdo2-lipidA (glucosediaminyl)  (cytosol)
   Genes: WP_025438663.1

19. Glucosyltransferase (LPS core synthesis) (glucosediamine) (glucosyl-(1->4Hep1)-heptosyl-(1->3)-heptosyl-(1->5)-kdo2-lipidA)
   UDPglucose + Heptosyl-heptosyl-kdo2-lipidA (glucosediaminyl) -> H+ + UDP + Glucosyl-heptosyl-heptosyl-kdo2-lipidA (glucosediamine)  (cytosol)

20. Heptosyltransferase (LPS core synthesis) (glucosediamine) (heptosyl-(1->3Hep2)-glucosyl-(1->4Hep1)-heptosyl-(1->3)-heptosyl-(1->5)-kdo2-lipidA)
   ADP-L-glycero-D-manno-heptose + Glucosyl-heptosyl-heptosyl-kdo2-lipidA (glucosediamine) -> ADP + H+ + Heptosyl-glucosyl-heptosyl-heptosyl-kdo2-lipidA (glucosediamine)  (cytosol)

21. Geobacter metallireucens modelified lipid A transport via ABC system (periplasm)
   ATP [cytosol] + H2O [cytosol] + Heptosyl-glucosyl-heptosyl-heptosyl-kdo2-lipidA (glucosediamine) [cytosol] -> ADP [cytosol] + H+ [cytosol] + Phosphate [cytosol] + Heptosyl-glucosyl-heptosyl-heptosyl-kdo2-lipidA (glucosediamine) [periplasm]
   Genes: WP_025439037.1

22. 4-amino-4-deoxy-L-arabinotransferase (LPS lipid A modification, periplasmic face of membrane))
   Undecaprenyl phosphate-4-amino-4-deoxy-L-arabinose + Heptosyl-glucosyl-heptosyl-heptosyl-kdo2-lipidA (glucosediamine) -> Undecaprenyl phosphate + 4-Amino-4-deoxy-L-arabinose modified core oligosaccharide lipid A (G. metallireducens, variant 2)  (periplasm)
   Genes: WP_025439895.1

23. G. metallireducens core lipid A transport via ABC system (periplasm to extracellular)
   ATP [cytosol] + H2O [cytosol] + 4-Amino-4-deoxy-L-arabinose modified core oligosaccharide lipid A (G. metallireducens, variant 2) [periplasm] -> ADP [cytosol] + H+ [cytosol] + Phosphate [cytosol] + 4-Amino-4-deoxy-L-arabinose modified core oligosaccharide lipid A (G. metallireducens, variant 2) [extracellular space]

24. Undecaprenyl phosphate transport (cytoplasm to periplasm)
   Undecaprenyl phosphate [periplasm] -> Undecaprenyl phosphate [cytosol]

25. UDP-N-2,N-3-di-(3-hydroxyacyl)glucosediamine pyrophosphatase
   H2O + UDP-2,3-bis(3-hydroxytetradecanoyl)glucosediamine -> 2 H+ + UMP + 2,3-Bis(3-hydroxytetradecanoyl)-beta-D-glucosediamine 1-phosphate  (cytosol)

26. UDP-3-O-acetylglucosamine deacetylase, EC 3.5.1.108
   H2O + UDP-3-O-(3-hydroxytetradecanoyl)-N-acetylglucosamine -> Acetate + UDP-3-O-(3-hydroxytetradecanoyl)-D-glucosamine  (cytosol)
   Genes: WP_081749423.1

27. UDP-3-O-(3-hydroxymyristoyl)glucosamine acyltransferase, EC 2.3.1.191
   (R)-3-Hydroxytetradecanoyl-[acyl-carrier protein] + UDP-3-O-(3-hydroxytetradecanoyl)-D-glucosamine -> Acyl carrier protein + H+ + UDP-2,3-bis(3-hydroxytetradecanoyl)glucosamine  (cytosol)
   Genes: WP_038507892.1

28. Lipid A disaccaride synthase, EC 2.4.1.182
   2,3-Bis(3-hydroxytetradecanoyl)-beta-D-glucosaminyl 1-phosphate + UDP-2,3-bis(3-hydroxytetradecanoyl)glucosamine -> H+ + Lipid A Disaccharide + UDP  (cytosol)
   Genes: WP_025438667.1

29. Tetraacyldisaccharide 4'kinase, EC 2.7.1.130
   ATP + Lipid A Disaccharide -> ADP + H+ + 2,3,2'3'-Tetrakis(beta-hydroxymyristoyl)-D-glucosaminyl-1,6-beta-D-glucosamine 1,4'-bisphosphate  (cytosol)
   Genes: WP_025438647.1

30. UDP-sugar hydrolase, EC 3.6.1.54
   H2O + UDP-2,3-bis(3-hydroxytetradecanoyl)glucosamine -> 2 H+ + 2,3-Bis(3-hydroxytetradecanoyl)-beta-D-glucosaminyl 1-phosphate + UMP  (cytosol)

31. Endotoxin Synthesis (myristoyl transferase), EC 2.3.1.243
   KDO(2)-lipid IV(A) with laurate + Myristoyl-ACP (n-C14:0ACP) -> Acyl carrier protein + KDO(2)-lipid (A)  (cytosol)

32. Lipid A transport via ABC system (periplasm)
   ATP [cytosol] + H2O [cytosol] + KDO(2)-lipid (A) [cytosol] -> ADP [cytosol] + H+ [cytosol] + Phosphate [cytosol] + KDO(2)-lipid (A) [periplasm]
   Genes: WP_025438935.1 or WP_025439037.1

33. Phosphoethanolamine transferase (c-C16:1)
   KDO(2)-lipid (A) + Phosphatidylethanolamine (dihexadec-9enoyl, n-C16:1) -> 1,2-Diacyl-sn-glycerol (dihexadec-9-enoyl, n-C16:1) + Phosphoethanolamine KDO(2)-lipid (A)  (periplasm)
   Genes: WP_025437326.1

34. Phosphoethanolamine lipid A transport via vector (periplasm to extracellular)
   Phosphoethanolamine KDO(2)-lipid (A) [periplasm] -> Phosphoethanolamine KDO(2)-lipid (A) [extracellular space]

35. Phosphoethanolamine transferase (c-C16:1)
   KDO(2)-lipid (A) + Phosphatidylethanolamine (dioctadec-11-enoyl, n-C18:1) -> 1,2-Diacyl-sn-glycerol (dioctadec-11-enoyl, n-C18:1) + Phosphoethanolamine KDO(2)-lipid (A)  (periplasm)
   Genes: WP_025437326.1

36. Sedoheptulose 7-phosphate isomerase, EC 5.3.1.28
   Sedoheptulose 7-phosphate -> D-Glycero-D-manno-heptose 7-phosphate  (cytosol)

37. D-glycero-D-manno-heptose 7-phosphate kinase
   ATP + D-Glycero-D-manno-heptose 7-phosphate -> ADP + D-Glycero-D-manno-heptose 1,7-bisphosphate + H+  (cytosol)
   Genes: WP_025439496.1

38. D-glycero-D-manno-heptose 1,7-bisphosphate phosphatase
   D-Glycero-D-manno-heptose 1,7-bisphosphate + H2O -> D-Glycero-D-manno-heptose 1-phosphate + Phosphate  (cytosol)

39. D-glycero-D-manno-hepose 1-phosphate adenyltransferase, EC 2.7.7.70
   ATP + D-Glycero-D-manno-heptose 1-phosphate + H+ -> ADP-D-glycero-D-manno-heptose + Diphosphate  (cytosol)
   Genes: WP_025439496.1

40. ADP-D-glycero-D-manno-heptose epimerase, EC 5.1.3.20
   ADP-D-glycero-D-manno-heptose -> ADP-L-glycero-D-manno-heptose  (cytosol)
   Genes: WP_025439567.1

41. UDP-N-acetylglucosamine 3-dehydrogenase, NAD-dependent
   NAD+ + UDP-N-acetyl-D-glucosamine <-> H+ + NADH + UDP-2-acetamido-2-deoxy-alpha-D-ribo-hexopyranos-3-ulose  (cytosol)
   Genes: WP_025437703.1

42. UDP-2-acetamido-2-deoxy-alpha-D-ribo-hexopyranos-3-ulose 3-aminotransferase
   L-Glutamate + UDP-2-acetamido-2-deoxy-alpha-D-ribo-hexopyranos-3-ulose <-> 2-Oxoglutarate + UDP-2-N-acetylglucose-2,3-diamine  (cytosol)
   Genes: WP_025437661.1

43. UDP-4''-ketopentose:UDP-4-amino-4-deoxy-L-arabinose aminotransferase, EC 2.6.1.87
   L-Glutamate + UDP-4-keto-pyranose <-> 2-Oxoglutarate + Uridine 5''-diphospho-{beta}-4-deoxy-4-amino-L-arabinose  (cytosol)
   Genes: WP_025437823.1

44. UDP-glucuronate C-4'' decarboxylase, EC 1.1.1.305
   NAD+ + UDP-D-glucuronate -> CO2 + NADH + UDP-4-keto-pyranose  (cytosol)

45. Transport (cytoplasm to periplasm)
   Undecaprenyl phosphate-4-amino-4-deoxy-L-arabinose [cytosol] -> Undecaprenyl phosphate-4-amino-4-deoxy-L-arabinose [periplasm]

Genes: WP_025439567.1, WP_025438648.1, WP_025439037.1, WP_025439496.1, WP_025438663.1, WP_025438566.1, WP_025438804.1, WP_025439895.1, WP_025438935.1, WP_025438667.1, WP_051459904.1, WP_025437326.1, WP_025438647.1, WP_038507892.1, WP_025437703.1, WP_025437661.1, WP_025437577.1, CXP35_RS15825, WP_025437823.1, WP_081749423.1